Clusters of the STRING functional association network
Organism: Selaginella moellendorffii

Cysteine formation from homocysteine, and Sulfide oxidation: D8QY45_SELML, D8R3J6_SELML, D8R3Q2_SELML, D8R4B6_SELML, D8RCH3_SELML, D8RFL9_SELML, D8RKE3_SELML, D8RUV4_SELML, D8S9M4_SELML, D8SED5_SELML, D8SI84_SELML, D8SIE1_SELML, D8SW83_SELML, D8SW97_SELML, D8T4Y3_SELML
Mixed, incl. Cystathionine beta-lyase activity, and Cobalamin-independent methionine synthase: D8QY45_SELML, D8RCH3_SELML, D8RFL9_SELML, D8RUV4_SELML, D8SED5_SELML, D8SW83_SELML
Sulfide oxidation, and Cystathionine gamma-synthase 1/2: D8R3J6_SELML, D8R4B6_SELML, D8RKE3_SELML, D8SIE1_SELML, D8T4Y3_SELML
Mixed, incl. S-adenosylmethionine synthetase, and Homocysteine-binding domain: D8QRE3_SELML, D8QST0_SELML, D8R208_SELML, D8R664_SELML, D8R6S2_SELML, D8R9I7_SELML, D8S467_SELML, D8SGD2_SELML, D8SHJ2_SELML, D8T5T9_SELML, D8TCH7_SELML
S-adenosylmethionine synthetase, and Homocysteine-binding domain: D8R208_SELML, D8R664_SELML, D8R6S2_SELML, D8R9I7_SELML, D8SGD2_SELML, D8TCH7_SELML
Mixed, incl. Serine O-acetyltransferase, and Homoserine dehydrogenase activity: D8QWR7_SELML, D8QXL0_SELML, D8R3R1_SELML, D8RIT6_SELML, D8RKV2_SELML, D8RTV0_SELML, D8SH18_SELML, D8SIF0_SELML, D8SIF2_SELML, D8SLV3_SELML, D8T5B1_SELML, D8T8M1_SELML
Homoserine dehydrogenase activity, and Homoserine kinase: D8QWR7_SELML, D8R3R1_SELML, D8RIT6_SELML, D8RKV2_SELML, D8SIF0_SELML, D8SIF2_SELML
Sulfate assimilation, and Flavoprotein pyridine nucleotide cytochrome reductase: D8QN92_SELML, D8QP93_SELML, D8QQJ0_SELML, D8R2U5_SELML, D8R339_SELML, D8R6Y5_SELML, D8RAR5_SELML, D8RBF2_SELML, D8RPX3_SELML, D8RT77_SELML, D8RXL1_SELML, D8RY81_SELML, D8RZQ3_SELML, D8S310_SELML, D8S5U2_SELML, D8S882_SELML, D8S9W7_SELML, D8SFS1_SELML, D8SLU5_SELML, D8SMV6_SELML, D8SNQ3_SELML, D8SQL9_SELML, D8SS42_SELML, D8SW03_SELML, D8T9G6_SELML, D8TB60_SELML, D8TBC8_SELML, D8TF08_SELML
Sulfate assimilation, and NADPH-cytochrome P450 reductase: D8QN92_SELML, D8QQJ0_SELML, D8R2U5_SELML, D8R339_SELML, D8R6Y5_SELML, D8RAR5_SELML, D8RBF2_SELML, D8RPX3_SELML, D8RXL1_SELML, D8RY81_SELML, D8RZQ3_SELML, D8S310_SELML, D8S5U2_SELML, D8S882_SELML, D8S9W7_SELML, D8SLU5_SELML, D8SMV6_SELML, D8SNQ3_SELML, D8SQL9_SELML, D8SW03_SELML, D8TB60_SELML, D8TBC8_SELML, D8TF08_SELML
Sulfate assimilation, and MoaB/Mog domain: D8QN92_SELML, D8QQJ0_SELML, D8R2U5_SELML, D8R339_SELML, D8R6Y5_SELML, D8RAR5_SELML, D8RBF2_SELML, D8RPX3_SELML, D8RXL1_SELML, D8RY81_SELML, D8RZQ3_SELML, D8S9W7_SELML, D8SLU5_SELML, D8SNQ3_SELML, D8SW03_SELML, D8TB60_SELML, D8TBC8_SELML, D8TF08_SELML
Sulfate assimilation: D8QN92_SELML, D8QQJ0_SELML, D8R2U5_SELML, D8R339_SELML, D8R6Y5_SELML, D8RBF2_SELML, D8RXL1_SELML, D8S9W7_SELML, D8SLU5_SELML, D8SW03_SELML, D8TB60_SELML, D8TBC8_SELML, D8TF08_SELML
Adenylylsulfate kinase activity, and Sulfate reduction: D8QN92_SELML, D8QQJ0_SELML, D8R2U5_SELML, D8R6Y5_SELML, D8RXL1_SELML, D8TB60_SELML
Amino acid salvage, and Transaminase activity: D8QNE0_SELML, D8QNV0_SELML, D8QZT1_SELML, D8QZT7_SELML, D8QZV1_SELML, D8QZV9_SELML, D8R3S7_SELML, D8R5H4_SELML, D8R5H6_SELML, D8R6T9_SELML, D8R979_SELML, D8R980_SELML, D8RE76_SELML, D8RFN5_SELML, D8RQ57_SELML, D8RZG8_SELML, D8S0L7_SELML, D8SBA4_SELML, D8SE29_SELML, D8SFI1_SELML, D8SIG5_SELML, D8SJ74_SELML, D8SNF5_SELML, D8SNF7_SELML, D8SNF9_SELML, D8SNG1_SELML, D8SNG3_SELML, D8SNG7_SELML, D8SNG9_SELML, D8SNH1_SELML, D8SP53_SELML, D8SRH9_SELML, D8SRI1_SELML, D8STV4_SELML, D8T9Y9_SELML, D8T9Z0_SELML, D8TC30_SELML, D8TC38_SELML, D8TC51_SELML, D8TC57_SELML
Amino acid salvage, and DegT/DnrJ/EryC1/StrS aminotransferase family: D8QNE0_SELML, D8QNV0_SELML, D8QZT1_SELML, D8QZT7_SELML, D8QZV1_SELML, D8QZV9_SELML, D8R3S7_SELML, D8R5H4_SELML, D8R5H6_SELML, D8R6T9_SELML, D8R979_SELML, D8R980_SELML, D8RE76_SELML, D8RFN5_SELML, D8RQ57_SELML, D8RZG8_SELML, D8S0L7_SELML, D8SBA4_SELML, D8SFI1_SELML, D8SIG5_SELML, D8SJ74_SELML, D8SNF5_SELML, D8SNF7_SELML, D8SNG3_SELML, D8SNG7_SELML, D8SNG9_SELML, D8SNH1_SELML, D8SRI1_SELML, D8STV4_SELML, D8T9Y9_SELML, D8T9Z0_SELML, D8TC30_SELML, D8TC38_SELML, D8TC51_SELML, D8TC57_SELML
Amino acid salvage: D8QNE0_SELML, D8QNV0_SELML, D8QZT1_SELML, D8QZV1_SELML, D8QZV9_SELML, D8R3S7_SELML, D8R5H4_SELML, D8R5H6_SELML, D8R6T9_SELML, D8R979_SELML, D8R980_SELML, D8RE76_SELML, D8RFN5_SELML, D8RQ57_SELML, D8RZG8_SELML, D8S0L7_SELML, D8SBA4_SELML, D8SFI1_SELML, D8SIG5_SELML, D8SJ74_SELML, D8SNF7_SELML, D8SNG3_SELML, D8SNG9_SELML, D8STV4_SELML, D8T9Y9_SELML, D8T9Z0_SELML, D8TC30_SELML, D8TC38_SELML, D8TC51_SELML, D8TC57_SELML
Amino acid salvage: D8QNE0_SELML, D8QNV0_SELML, D8QZT1_SELML, D8QZV1_SELML, D8QZV9_SELML, D8R3S7_SELML, D8R5H4_SELML, D8R5H6_SELML, D8R6T9_SELML, D8R979_SELML, D8R980_SELML, D8RE76_SELML, D8RFN5_SELML, D8RQ57_SELML, D8RZG8_SELML, D8S0L7_SELML, D8SBA4_SELML, D8SFI1_SELML, D8SJ74_SELML, D8STV4_SELML, D8T9Y9_SELML, D8T9Z0_SELML, D8TC30_SELML, D8TC38_SELML, D8TC57_SELML
Amino acid salvage: D8QNE0_SELML, D8QZT1_SELML, D8QZV1_SELML, D8QZV9_SELML, D8R5H4_SELML, D8R6T9_SELML, D8R979_SELML, D8R980_SELML, D8RE76_SELML, D8RFN5_SELML, D8RQ57_SELML, D8RZG8_SELML, D8S0L7_SELML, D8SBA4_SELML, D8STV4_SELML, D8T9Y9_SELML, D8T9Z0_SELML, D8TC30_SELML, D8TC38_SELML, D8TC57_SELML
L-methionine salvage from S-adenosylmethionine, and Methionine salvage pathway: D8QZT1_SELML, D8QZV1_SELML, D8QZV9_SELML, D8R979_SELML, D8R980_SELML, D8RQ57_SELML, D8RZG8_SELML, D8S0L7_SELML, D8SBA4_SELML, D8STV4_SELML, D8T9Y9_SELML, D8T9Z0_SELML, D8TC30_SELML, D8TC38_SELML, D8TC57_SELML
L-methionine salvage from S-adenosylmethionine: D8QZT1_SELML, D8QZV1_SELML, D8R979_SELML, D8R980_SELML, D8RQ57_SELML, D8RZG8_SELML, D8T9Y9_SELML, D8T9Z0_SELML, D8TC30_SELML, D8TC57_SELML
L-methionine salvage from S-adenosylmethionine: D8QZT1_SELML, D8R979_SELML, D8RZG8_SELML, D8T9Y9_SELML, D8TC57_SELML
Mixed, incl. Oxidoreductase activity, acting on the CH-NH2 group of donors, NAD or NADP as acceptor, and Glutamine biosynthetic process: D8QSM3_SELML, D8QTW9_SELML, D8QUQ1_SELML, D8QZY1_SELML, D8R0I5_SELML, D8R2R5_SELML, D8R2R8_SELML, GT51A1, D8R705_SELML, D8R856_SELML, D8RJQ4_SELML, D8RY88_SELML, D8S785_SELML, D8SEP8_SELML, D8SF48_SELML, D8SHF9_SELML, D8SK91_SELML, D8SQB6_SELML, D8SRQ5_SELML, D8SSY8_SELML, D8SSZ2_SELML, D8STB8_SELML, D8SUL6_SELML, D8SUL7_SELML, D8SZ09_SELML, D8T1F6_SELML, D8T1Q8_SELML, D8T463_SELML, D8TC13_SELML
Mixed, incl. Glutamate biosynthetic process, and Glutamine biosynthetic process: D8QSM3_SELML, D8QTW9_SELML, D8QUQ1_SELML, D8QZY1_SELML, D8R0I5_SELML, D8R2R5_SELML, D8R2R8_SELML, GT51A1, D8R705_SELML, D8R856_SELML, D8RJQ4_SELML, D8RY88_SELML, D8S785_SELML, D8SEP8_SELML, D8SK91_SELML, D8SQB6_SELML, D8SSY8_SELML, D8STB8_SELML, D8SUL6_SELML, D8SUL7_SELML, D8SZ09_SELML, D8T1F6_SELML, D8T1Q8_SELML, D8TC13_SELML
Mixed, incl. Glutamine biosynthetic process, and Glutamate synthase activity: D8QSM3_SELML, D8QTW9_SELML, D8QUQ1_SELML, D8QZY1_SELML, D8R0I5_SELML, D8R2R5_SELML, D8R2R8_SELML, GT51A1, D8R856_SELML, D8RJQ4_SELML, D8S785_SELML, D8SK91_SELML, D8SUL6_SELML, D8SUL7_SELML, D8SZ09_SELML, D8T1F6_SELML, D8T1Q8_SELML, D8TC13_SELML
Glutamate synthase activity, and NADPH-adrenodoxin reductase activity: D8QTW9_SELML, D8QUQ1_SELML, D8R2R5_SELML, D8R2R8_SELML, GT51A1, D8R856_SELML, D8RJQ4_SELML, D8SUL6_SELML, D8SUL7_SELML, D8T1F6_SELML
Mixed, incl. NADPH-adrenodoxin reductase activity, and Glutamine synthetase N-terminal domain: D8QUQ1_SELML, D8R856_SELML, D8RJQ4_SELML, D8SUL6_SELML, D8SUL7_SELML
Rpp14/Pop5 family, and Glutaminase complex: D8QSM3_SELML, D8QZY1_SELML, D8SZ09_SELML, D8T1Q8_SELML, D8TC13_SELML
Mixed, incl. Glu/Leu/Phe/Val dehydrogenase, dimerisation domain, and Glutamate synthase activity: D8QND6_SELML, D8QT33_SELML, D8QTG6_SELML, D8QVB6_SELML, D8QVB8_SELML, D8R2B0_SELML, D8R3Z0_SELML, D8R546_SELML, D8R6U3_SELML, D8RA38_SELML, D8RBE5_SELML, D8RFQ7_SELML, D8RG71_SELML, D8RV56_SELML, D8S2D1_SELML, D8S2L6_SELML, D8S3V8_SELML, D8SBV2_SELML, D8SHF8_SELML, D8SP57_SELML, D8SPM0_SELML, D8STB7_SELML, D8SVV8_SELML, D8T086_SELML, D8T1U7_SELML, D8T5P8_SELML, D8T5Q2_SELML, D8TB19_SELML, D8TFV7_SELML
Mixed, incl. Glu/Leu/Phe/Val dehydrogenase, dimerisation domain, and Acetamidase/Formamidase: D8QND6_SELML, D8QT33_SELML, D8QTG6_SELML, D8QVB6_SELML, D8QVB8_SELML, D8R2B0_SELML, D8R546_SELML, D8R6U3_SELML, D8RBE5_SELML, D8RFQ7_SELML, D8RV56_SELML, D8S2D1_SELML, D8S2L6_SELML, D8S3V8_SELML, D8SBV2_SELML, D8SHF8_SELML, D8SP57_SELML, D8STB7_SELML, D8SVV8_SELML, D8T086_SELML, D8T1U7_SELML, D8T5Q2_SELML, D8TB19_SELML
Glu/Leu/Phe/Val dehydrogenase, dimerisation domain, and Glutamate decarboxylase: D8QND6_SELML, D8QT33_SELML, D8QTG6_SELML, D8QVB6_SELML, D8QVB8_SELML, D8R2B0_SELML, D8R546_SELML, D8R6U3_SELML, D8RBE5_SELML, D8RFQ7_SELML, D8S2L6_SELML, D8S3V8_SELML, D8SBV2_SELML, D8SHF8_SELML, D8SP57_SELML, D8STB7_SELML, D8T5Q2_SELML, D8TB19_SELML
Glu/Leu/Phe/Val dehydrogenase, dimerisation domain, and Glutamate decarboxylase: D8QND6_SELML, D8QTG6_SELML, D8QVB6_SELML, D8R546_SELML, D8RBE5_SELML, D8S2L6_SELML, D8S3V8_SELML, D8SBV2_SELML, D8SHF8_SELML, D8STB7_SELML, D8T5Q2_SELML, D8TB19_SELML
Glutamate biosynthetic process: D8R546_SELML, D8RBE5_SELML, D8S2L6_SELML, D8S3V8_SELML, D8SHF8_SELML, D8STB7_SELML, D8T5Q2_SELML
Uncharacterised protein family UPF0012, conserved site, and Glutamate dehydrogenase: D8QVB8_SELML, D8R2B0_SELML, D8R6U3_SELML, D8RFQ7_SELML, D8SP57_SELML
Acetamidase/Formamidase, and Ferredoxin-nitrite reductase activity: D8RV56_SELML, D8S2D1_SELML, D8SVV8_SELML, D8T086_SELML, D8T1U7_SELML
Nitrilase activity, and Asparaginase activity: D8QYR0_SELML, D8R8X8_SELML, NIT4-1, D8T3N6_SELML, NIT4-2, D8TA79_SELML
Mixed, incl. Ammonia transport, and Annexin: D8QQ96_SELML, D8QS61_SELML, D8R1C5_SELML, D8R2M4_SELML, D8R2M8_SELML, D8R302_SELML, NRT2.1-1, D8R8N4_SELML, D8RGT5_SELML, D8RJM1_SELML, D8RMP2_SELML, D8RR82_SELML, NRT2.1-2, D8S5E8_SELML, D8S9G0_SELML, D8SLS3_SELML, D8ST77_SELML, D8ST81_SELML, NRT2.2-1, NRT2.2-2
Mixed, incl. Nitrate transporter, and Ammonium homeostasis: D8QQ96_SELML, D8QS61_SELML, D8R1C5_SELML, NRT2.1-1, D8R8N4_SELML, D8RMP2_SELML, NRT2.1-2, D8S9G0_SELML, D8SLS3_SELML, NRT2.2-1, NRT2.2-2
Nitrate reductase NADH dependent, and Nitrate transporter: NRT2.1-1, D8RMP2_SELML, D8S9G0_SELML, D8SLS3_SELML, NRT2.2-1
Annexin, and Ammonia transport: D8R2M4_SELML, D8R2M8_SELML, D8R302_SELML, D8RGT5_SELML, D8RJM1_SELML, D8RR82_SELML, D8S5E8_SELML, D8ST77_SELML, D8ST81_SELML
De novo UMP biosynthetic process, and Permease family: D8QNX9_SELML, D8QTB7_SELML, D8QVZ3_SELML, D8QYN2_SELML, D8QYS2_SELML, D8QYV7_SELML, D8R305_SELML, D8R3G1_SELML, D8R3V8_SELML, D8R5M0_SELML, D8R672_SELML, D8R905_SELML, D8RAA2_SELML, D8RAG3_SELML, D8RF26_SELML, D8RF71_SELML, D8RV36_SELML, D8RZ85_SELML, D8S6Y9_SELML, D8S8S6_SELML, D8S8U8_SELML, D8S8V3_SELML, D8SA01_SELML, D8SA13_SELML, D8SD91_SELML, D8SDC5_SELML, D8SEZ8_SELML, D8SFC7_SELML, D8SGE0_SELML, D8SI50_SELML, D8SJ40_SELML, D8SMH7_SELML, D8SSY6_SELML, D8SVC7_SELML, D8T060_SELML, D8T0T6_SELML, D8T2I2_SELML, D8T4D2_SELML, D8T6H2_SELML, D8T6I1_SELML, D8T6N3_SELML, D8T6P1_SELML, D8T7F8_SELML, D8TEG2_SELML
Mixed, incl. De novo UMP biosynthetic process, and Permease family: D8QNX9_SELML, D8QTB7_SELML, D8QYN2_SELML, D8QYS2_SELML, D8QYV7_SELML, D8R305_SELML, D8R3G1_SELML, D8R3V8_SELML, D8R5M0_SELML, D8R672_SELML, D8R905_SELML, D8RAA2_SELML, D8RAG3_SELML, D8RF26_SELML, D8RF71_SELML, D8RZ85_SELML, D8S6Y9_SELML, D8S8S6_SELML, D8S8U8_SELML, D8S8V3_SELML, D8SA01_SELML, D8SA13_SELML, D8SD91_SELML, D8SDC5_SELML, D8SEZ8_SELML, D8SFC7_SELML, D8SGE0_SELML, D8SI50_SELML, D8SMH7_SELML, D8SSY6_SELML, D8SVC7_SELML, D8T060_SELML, D8T0T6_SELML, D8T2I2_SELML, D8T4D2_SELML, D8T6I1_SELML, D8T6P1_SELML, D8T7F8_SELML, D8TEG2_SELML
